Nucleotides and nucleic acids in Paenibacillus rhizosphaerae FSL R5 0378
Subsystem of EMBL GEMs Paenibacillus rhizosphaerae FSL R5 0378, a genome-scale metabolic model of Paenibacillus rhizosphaerae FSL R5 0378. It holds 14 reactions and 10 genes.
The model file names no subsystems; reactions are grouped by the subsystem or pathway that their identifiers have in BiGG, VMH, KEGG or MetaCyc, so a group may be only a fragment of its pathway.

1. 3  nucleotidase  3  AMP (3NUCLE1), EC 3.1.3.6
   H2O + 3'-AMP => Adenosine + Phosphate  (cytosol)
   Genes: WP_076172714.1

2. 3  nucleotidase  3  UMP (3NUCLE2), EC 3.1.3.6
   H2O + 3'-UMP => Phosphate + Uridine  (cytosol)
   Genes: WP_076172714.1

3. 3  nucleotidase  3  cMP (3NUCLE3), EC 3.1.3.6
   H2O + 3'-cmp => Cytidine + Phosphate  (cytosol)
   Genes: WP_076172714.1

4. 3  nucleotidase  guanosine 3  phosphate (3NUCLE4), EC 3.1.3.6
   H2O + 3'-GMP => Guanosine + Phosphate  (cytosol)
   Genes: WP_076172714.1

5. Deoxycytidine kinase (ADADir), EC 2.7.1.145, 2.7.1.213, 2.7.1.74
   ATP + Deoxycytidine => ADP + DCMP + H+  (cytosol)
   Genes: WP_076168573.1

6. Deoxyinosine kinase (DINSK)
   ATP + Deoxyinosine => ADP + DIMP  (cytosol)
   Genes: WP_076168576.1

7. NAD kinase  GTP (NADK1), EC 2.7.1.23
   GTP + Nicotinamide adenine dinucleotide => GDP + H+ + Nicotinamide adenine dinucleotide phosphate  (cytosol)
   Genes: WP_076175238.1

8. NAD kinase  dATP (NADK2), EC 2.7.1.23
   DATP + Nicotinamide adenine dinucleotide => DADP + H+ + Nicotinamide adenine dinucleotide phosphate  (cytosol)
   Genes: WP_076175238.1

9. NAD kinase  dGTP (NADK3), EC 2.7.1.23
   DGTP + Nicotinamide adenine dinucleotide => DGDP + H+ + Nicotinamide adenine dinucleotide phosphate  (cytosol)
   Genes: WP_076175238.1

10. NAD kinase  dCTP (NADK4), EC 2.7.1.23
   DCTP + Nicotinamide adenine dinucleotide => DCDP + H+ + Nicotinamide adenine dinucleotide phosphate  (cytosol)
   Genes: WP_076175238.1

11. NAD kinase  dTTP (NADK5), EC 2.7.1.23
   DTTP + Nicotinamide adenine dinucleotide => DTDP + H+ + Nicotinamide adenine dinucleotide phosphate  (cytosol)
   Genes: WP_076175238.1

12. Phosphoribosylformylglycinamidine synthase (PRFGS_1), EC 6.3.5.3
   ATP + N2-Formyl-N1-(5-phospho-D-ribosyl)glycinamide + L-Glutamine + H2O => ADP + 2-(Formamido)-N1-(5-phospho-D-ribosyl)acetamidine + L-Glutamate + 2 H+ + Phosphate  (cytosol)
   Genes: WP_076176810.1 and WP_076176811.1 and WP_076176812.1

13. Phosphoribosylaminoimidazole synthetase (PRAIS_1), EC 6.3.3.1
   ATP + 2-(Formamido)-N1-(5-phospho-D-ribosyl)acetamidine => ADP + 5-amino-1-(5-phospho-D-ribosyl)imidazole + H+ + Phosphate  (cytosol)
   Genes: WP_076176808.1

14. Uricase (URIC), EC 1.7.3.3
   2 H2O + O2 + Urate => Allantoin + CO2 + Hydrogen peroxide  (cytosol)
   Genes: WP_076171482.1 or WP_076171484.1